16bestgem Undaria pinnatifida: formaldehyde oxidation I
Organism: Undaria pinnatifida
4 reactions and 14 genes.

1. D-Glucose-6-phosphate:NADP+ 1-oxoreductase
   D-glucopyranose 6-phosphate + NADP+ → H+ + 6-phospho D-glucono-1,5-lactone + NADPH  (cytosol)
   Genes: (UNPIN0193CG0170) or (UNPIN0012CG0270) or (UNPIN0520CG0100 and UNPIN0078CG0480)

2. 6-Phospho-D-glucono-1,5-lactone lactonohydrolase
   6-phospho D-glucono-1,5-lactone + H2O → H+ + D-gluconate 6-phosphate  (cytosol)
   Genes: (UNPIN0520CG0100 and UNPIN0078CG0480) or (UNPIN0618CG0030 and UNPIN0846CG0030) or (UNPIN3176CG0010)

3. rxn11040
   D-gluconate 6-phosphate + NAD+ → D-ribulose 5-phosphate + CO2 + NADH  (cytosol)
   Genes: (UNPIN0060CG0150) or (UNPIN0218CG0070)

4. beta-D-Glucose 6-phosphate ketol-isomerase
   α-D-glucose 6-phosphate ⇌ β-D-fructofuranose 6-phosphate  (cytosol)
   Genes: (UNPIN0170CG0110 and UNPIN0170CG0100) or (UNPIN0170CG0110) or (UNPIN0134CG0120) or (UNPIN0140CG0010) or (UNPIN0170CG0110 and UNPIN0170CG0100 and UNPIN0134CG0120) or (UNPIN0767CG0040) or (UNPIN0170CG0100)